ecModel_batch_curated (Yeast-Species-GEMs, ec_Naumovozyma_castellii_GEM): Mitophagy - yeast
Organism: Naumovozyma castellii
16 reactions and 1 gene.

1. PI 4-P 5-kinase (1-16:0, 2-16:1), nucleus (r_2860), EC 2.7.1.68
   ATP + 1-phosphatidyl-1D-myo-inositol 4-phosphate (1-16:0, 2-16:1) => ADP + H+ + 1-phosphatidyl-1D-myo-inositol 4,5-bisphosphate (1-16:0, 2-16:1)  (nucleus)
   Genes: G0VBQ0_NAUCC

2. PI 4-P 5-kinase (1-16:1, 2-16:1), nucleus (r_2861), EC 2.7.1.68
   ATP + 1-phosphatidyl-1D-myo-inositol 4-phosphate (1-16:1, 2-16:1) => ADP + H+ + 1-phosphatidyl-1D-myo-inositol 4,5-bisphosphate (1-16:1, 2-16:1)  (nucleus)
   Genes: G0VBQ0_NAUCC

3. PI 4-P 5-kinase (1-18:0, 2-16:1), nucleus (r_2862), EC 2.7.1.68
   ATP + 1-phosphatidyl-1D-myo-inositol 4-phosphate (1-18:0, 2-16:1) => ADP + H+ + 1-phosphatidyl-1D-myo-inositol 4,5-bisphosphate (1-18:0, 2-16:1)  (nucleus)
   Genes: G0VBQ0_NAUCC

4. PI 4-P 5-kinase (1-18:1, 2-16:1), nucleus (r_2863), EC 2.7.1.68
   ATP + 1-phosphatidyl-1D-myo-inositol 4-phosphate (1-18:1, 2-16:1) => ADP + H+ + 1-phosphatidyl-1D-myo-inositol 4,5-bisphosphate (1-18:1, 2-16:1)  (nucleus)
   Genes: G0VBQ0_NAUCC

5. PI 4-P 5-kinase (1-16:0, 2-18:1), nucleus (r_2864), EC 2.7.1.68
   ATP + 1-phosphatidyl-1D-myo-inositol 4-phosphate (1-16:0, 2-18:1) => ADP + H+ + 1-phosphatidyl-1D-myo-inositol 4,5-bisphosphate (1-16:0, 2-18:1)  (nucleus)
   Genes: G0VBQ0_NAUCC

6. PI 4-P 5-kinase (1-16:1, 2-18:1), nucleus (r_2865), EC 2.7.1.68
   ATP + 1-phosphatidyl-1D-myo-inositol 4-phosphate (1-16:1, 2-18:1) => ADP + H+ + 1-phosphatidyl-1D-myo-inositol 4,5-bisphosphate (1-16:1, 2-18:1)  (nucleus)
   Genes: G0VBQ0_NAUCC

7. PI 4-P 5-kinase (1-18:0, 2-18:1), nucleus (r_2866), EC 2.7.1.68
   ATP + 1-phosphatidyl-1D-myo-inositol 4-phosphate (1-18:0, 2-18:1) => ADP + H+ + 1-phosphatidyl-1D-myo-inositol 4,5-bisphosphate (1-18:0, 2-18:1)  (nucleus)
   Genes: G0VBQ0_NAUCC

8. PI 4-P 5-kinase (1-18:1, 2-18:1), nucleus (r_2867), EC 2.7.1.68
   ATP + 1-phosphatidyl-1D-myo-inositol 4-phosphate (1-18:1, 2-18:1) => ADP + H+ + 1-phosphatidyl-1D-myo-inositol 4,5-bisphosphate (1-18:1, 2-18:1)  (nucleus)
   Genes: G0VBQ0_NAUCC

9. PI 4-P 5-kinase (1-16:0, 2-16:1), cell envelope (r_2868), EC 2.7.1.68
   ATP + 1-phosphatidyl-1D-myo-inositol 4-phosphate (1-16:0, 2-16:1) => H+ + ADP + 1-phosphatidyl-1D-myo-inositol 4,5-bisphosphate (1-16:0, 2-16:1)  (cell envelope)
   Genes: G0VBQ0_NAUCC

10. PI 4-P 5-kinase (1-16:1, 2-16:1), cell envelope (r_2869), EC 2.7.1.68
   ATP + 1-phosphatidyl-1D-myo-inositol 4-phosphate (1-16:1, 2-16:1) => H+ + ADP + 1-phosphatidyl-1D-myo-inositol 4,5-bisphosphate (1-16:1, 2-16:1)  (cell envelope)
   Genes: G0VBQ0_NAUCC

11. PI 4-P 5-kinase (1-18:0, 2-16:1), cell envelope (r_2870), EC 2.7.1.68
   ATP + 1-phosphatidyl-1D-myo-inositol 4-phosphate (1-18:0, 2-16:1) => H+ + ADP + 1-phosphatidyl-1D-myo-inositol 4,5-bisphosphate (1-18:0, 2-16:1)  (cell envelope)
   Genes: G0VBQ0_NAUCC

12. PI 4-P 5-kinase (1-18:1, 2-16:1), cell envelope (r_2871), EC 2.7.1.68
   ATP + 1-phosphatidyl-1D-myo-inositol 4-phosphate (1-18:1, 2-16:1) => H+ + ADP + 1-phosphatidyl-1D-myo-inositol 4,5-bisphosphate (1-18:1, 2-16:1)  (cell envelope)
   Genes: G0VBQ0_NAUCC

13. PI 4-P 5-kinase (1-16:0, 2-18:1), cell envelope (r_2872), EC 2.7.1.68
   ATP + 1-phosphatidyl-1D-myo-inositol 4-phosphate (1-16:0, 2-18:1) => H+ + ADP + 1-phosphatidyl-1D-myo-inositol 4,5-bisphosphate (1-16:0, 2-18:1)  (cell envelope)
   Genes: G0VBQ0_NAUCC

14. PI 4-P 5-kinase (1-16:1, 2-18:1), cell envelope (r_2873), EC 2.7.1.68
   ATP + 1-phosphatidyl-1D-myo-inositol 4-phosphate (1-16:1, 2-18:1) => H+ + ADP + 1-phosphatidyl-1D-myo-inositol 4,5-bisphosphate (1-16:1, 2-18:1)  (cell envelope)
   Genes: G0VBQ0_NAUCC

15. PI 4-P 5-kinase (1-18:0, 2-18:1), cell envelope (r_2874), EC 2.7.1.68
   ATP + 1-phosphatidyl-1D-myo-inositol 4-phosphate (1-18:0, 2-18:1) => H+ + ADP + 1-phosphatidyl-1D-myo-inositol 4,5-bisphosphate (1-18:0, 2-18:1)  (cell envelope)
   Genes: G0VBQ0_NAUCC

16. PI 4-P 5-kinase (1-18:1, 2-18:1), cell envelope (r_2875), EC 2.7.1.68
   ATP + 1-phosphatidyl-1D-myo-inositol 4-phosphate (1-18:1, 2-18:1) => H+ + ADP + 1-phosphatidyl-1D-myo-inositol 4,5-bisphosphate (1-18:1, 2-18:1)  (cell envelope)
   Genes: G0VBQ0_NAUCC